One subsystem of AGORA2 Anaerostipes sp 3 2 56FAA, a genome-scale metabolic model of Anaerostipes sp 3 2 56FAA, version 2.01: 6 reactions and 8 genes.

reaction | equation | compartment | EC | gene rule | PMID
N-acetylglutamate synthase | Acetyl-CoA + L-glutamate -> N-acetyl-L-glutamate(2-) + CoA + H+ | cytosol | 2.3.1.1 | 665937.3.1022_19_1.peg or 665937.3.1022_19_1.peg | -
Acetylornithine deacetylase, reversible | N(2)-acetyl-L-ornithine + H2O <-> Acetate + Ornithine | cytosol | 3.5.1.14, 3.5.1.16 | 665937.3.1025_8.peg or 665937.3.1026_8.peg | -
ornithine carbamoyltransferase | Carbamoyl phosphate + Ornithine <-> L-citrulline + H+ + phosphate | cytosol | 2.1.3.3 | 665937.3.2584_21.peg or 665937.3.2888_21.peg | -
Ornithine Decarboxylase | H+ + Ornithine -> CO2 + Putrescine | cytosol | 4.1.1.17 | 665937.3.peg.3185 | -
N-acetyl-g-glutamyl-phosphate reductase | 2-acetamido-5-oxopentanoate + NADP+ + phosphate <-> N-acetyl-L-gamma-glutamyl phosphate(3-) + H+ + NADPH | cytosol | 1.2.1.38 | 665937.3.1023_5.peg or 665937.3.1024_5.peg | -
L-Glutamate 5-Semialdehyde Dehydratase (Spontaneous) | L-Glutamate 5-semialdehyde -> 1-Pyrroline-5-carboxylate + H2O + H+ | cytosol | - | - | -

Genes: 665937.3.1022_19_1.peg, 665937.3.1025_8.peg, 665937.3.1026_8.peg, 665937.3.1023_5.peg, 665937.3.1024_5.peg, 665937.3.2584_21.peg, 665937.3.2888_21.peg, 665937.3.peg.3185

Subsystem: Urea cycle